AMP biosynthesis via salvage pathway in Cyclospora cayetanensis

Class: Purine metabolism. Proteins placed by automatic annotation (unreviewed entries).

Sub-pathway: AMP from adenosine
Step 1 of 1: adenosine kinase (EC 2.7.1.20). Genes: cyc_03887 (A0A1D3CWH0), LOC34620506 (A0A6P6RUP6)
  adenosine + ATP = AMP + ADP + H(+) [RHEA:20824]
